CDP-diacylglycerol biosynthesis in Amnibacterium setariae

Class: Phospholipid metabolism. Proteins placed by automatic annotation (unreviewed entries).

Sub-pathway: CDP-diacylglycerol from sn-glycerol 3-phosphate
Step 3 of 3: phosphatidate cytidylyltransferase (EC 2.7.7.41). Genes: D1781_12935 (A0A3A1TXP4)
  a 1,2-diacyl-sn-glycero-3-phosphate + CTP + H(+) = a CDP-1,2-diacyl-sn-glycerol + diphosphate [RHEA:16229]
